Protein biosynthesis > ribosome biogenesis > small ribosomal subunit (SSU) > SSU proteome > component RPS9
Schrenkiella parvula, MapMan bin assignment (PLAZA 5.0)

Identifier: 17.1.3.1.10
Parent bin: Protein biosynthesis > ribosome biogenesis > small ribosomal subunit (SSU) > SSU proteome

Genes assigned to this bin (2):
- Sp6g28870
- Sp7g02210
